UDP-alpha-D-glucuronate biosynthesis in Paenibacillus phyllosphaerae

Class: Nucleotide-sugar biosynthesis. Proteins placed by automatic annotation (unreviewed entries).

Sub-pathway: UDP-alpha-D-glucuronate from UDP-alpha-D-glucose
Step 1 of 1: UDP-glucose 6-dehydrogenase (EC 1.1.1.22). Genes: FHS18_000150 (A0A7W5AT38), FHS18_000590 (A0A7W5ATV3), FHS18_002620 (A0A7W5AXF2), FHS18_005801 (A0A7W5B3C3)
  UDP-alpha-D-glucose + 2 NAD(+) + H2O = UDP-alpha-D-glucuronate + 2 NADH + 3 H(+) [RHEA:23596]
